# Selenocompound metabolism - Sulfurimonas xiamenensis
KEGG pathway suln00450
Organism: Sulfurimonas xiamenensis (Prokaryotes > Bacteria > Campylobacterota > Sulfurimonas)
Projected from a reference pathway through KEGG orthologs, so not all of it need apply to this organism.
Only part of this genome's gene assignments is listed here.
Class: Metabolism > Metabolism of other amino acids

[Reactions]
- Hydrogen selenide => Selenophosphoric acid. ATP + Hydrogen selenide + H2O <=> AMP + Selenophosphoric acid + Orthophosphate (R03595, EC 2.7.9.3). Catalysed by selenide, water dikinase: selD (FJR47_04655).
- Selenate => Adenylyl selenate. ATP + Selenate <=> Diphosphate + Adenylyl selenate (R04929, EC 2.7.7.4). Catalysed by sulfate adenylyltransferase: FJR47_06920.
- L-Selenocystathionine => Selenohomocysteine. L-Selenocystathionine + H2O <=> Selenohomocysteine + Ammonia + Pyruvate (R04941, EC 4.4.1.13). Catalysed by cysteine-S-conjugate beta-lyase: FJR47_02040.
- Selenohomocysteine => L-Selenomethionine. Selenohomocysteine + 5-Methyltetrahydropteroyltri-L-glutamate <=> L-Selenomethionine + Tetrahydropteroyltri-L-glutamate (R09365, EC 2.1.1.13, 2.1.1.14). Catalysed by 5-methyltetrahydrofolate--homocysteine methyltransferase: metH (FJR47_09325); 5-methyltetrahydropteroyltriglutamate--homocysteine methyltransferase: metE (FJR47_04065).
- L-Selenomethionine => Selenomethionyl-tRNA(Met). ATP + L-Selenomethionine + tRNA(Met) <=> AMP + Diphosphate + Selenomethionyl-tRNA(Met) (R04773, EC 6.1.1.10). Catalysed by methionyl-tRNA synthetase: metG (FJR47_04995).
- Selenite => Hydrogen selenide. Hydrogen selenide + 3 NADP+ + 3 H2O <=> Selenite + 3 NADPH + 5 H+ (R03596, EC 1.8.1.9). Catalysed by thioredoxin reductase (NADPH): FJR47_00725, trxB (FJR47_08610).
- Methylselenic acid => Methaneselenol. 2 NADPH + 2 H+ + Methylselenic acid <=> 2 NADP+ + 2 H2O + Methaneselenol (R09372, EC 1.8.1.9). Catalysed by thioredoxin reductase (NADPH): FJR47_00725, trxB.
